# Phytohormone action > auxin > conjugation and degradation > indole-3-acetic acid dioxygenase

Organism: Brassica napus
Source: MapMan bin assignment (PLAZA 5.0)

Genes assigned to this bin (10):
- C08p46010
- A06p10140
- A08p32060
- A09p62460
- C05p11920
- A06p10130
- C05p11900
- A09p62450
- A06p10110
- C08p16520

Identifier: 11.2.3.4
Parent bin: Phytohormone action > auxin > conjugation and degradation
